RNA processing > pre-mRNA splicing > U2-type-intron-specific major spliceosome > U1 small nuclear ribonucleoprotein particle (snRNP) > protein factor (U1-70K)
Saccharum spontaneum, MapMan bin assignment (PLAZA 5.0)

Identifier: 16.2.1.1.1
Parent bin: RNA processing > pre-mRNA splicing > U2-type-intron-specific major spliceosome > U1 small nuclear ribonucleoprotein particle (snRNP)

Genes assigned to this bin (5):
Sspon.01G0015860-3C Sspon.01G0015860-1T Sspon.01G0051960-1C Sspon.01G0015860-1A Sspon.01G0015860-2B
